FMN biosynthesis in Odobenus rosmarus divergens

Class: Cofactor biosynthesis. Proteins placed by automatic annotation (unreviewed entries).

Sub-pathway: FMN from riboflavin (ATP route)
Step 1 of 1: riboflavin kinase (EC 2.7.1.26). Genes: RFK (A0A2U3VNU9)
  riboflavin + ATP = FMN + ADP + H(+) [RHEA:14357]
